L-lysine biosynthesis via DAP pathway in Scytonema hofmannii PCC 7110

Class: Amino-acid biosynthesis. Proteins placed by automatic annotation (unreviewed entries).

Sub-pathway: (S)-tetrahydrodipicolinate from L-aspartate
Step 1 of 4: aspartate kinase (EC 2.7.2.4). Genes: WA1_46075 (A0A139WX48)
  L-aspartate + ATP = 4-phospho-L-aspartate + ADP [RHEA:23776]
Step 2 of 4: aspartate-semialdehyde dehydrogenase (EC 1.2.1.11). Genes: asd (WA1_31050, A0A139X3F3)
  L-aspartate 4-semialdehyde + phosphate + NADP(+) = 4-phospho-L-aspartate + NADPH + H(+) [RHEA:24284]
Step 3 of 4: 4-hydroxy-tetrahydrodipicolinate synthase (EC 4.3.3.7). Genes: dapA (WA1_31055, A0A139X3A1)
  L-aspartate 4-semialdehyde + pyruvate = (2S,4S)-4-hydroxy-2,3,4,5-tetrahydrodipicolinate + H2O + H(+) [RHEA:34171]
Step 4 of 4: 4-hydroxy-tetrahydrodipicolinate reductase (EC 1.17.1.8). Genes: dapB (WA1_36455, A0A139X1U7)
  (S)-2,3,4,5-tetrahydrodipicolinate + NADP(+) + H2O = (2S,4S)-4-hydroxy-2,3,4,5-tetrahydrodipicolinate + NADPH + H(+) [RHEA:35331]
  (S)-2,3,4,5-tetrahydrodipicolinate + NAD(+) + H2O = (2S,4S)-4-hydroxy-2,3,4,5-tetrahydrodipicolinate + NADH + H(+) [RHEA:35323]

Sub-pathway: LL-2,6-diaminopimelate from (S)-tetrahydrodipicolinate (aminotransferase route)
Step 1 of 1: LL-diaminopimelate aminotransferase (EC 2.6.1.83). Genes: dapL (WA1_46055, A0A139WX77)
  (2S,6S)-2,6-diaminopimelate + 2-oxoglutarate = (S)-2,3,4,5-tetrahydrodipicolinate + L-glutamate + H2O + H(+) [RHEA:23988]

Sub-pathway: DL-2,6-diaminopimelate from LL-2,6-diaminopimelate
Step 1 of 1: diaminopimelate epimerase (EC 5.1.1.7). Genes: dapF (WA1_31945, A0A139X3T0)
  (2S,6S)-2,6-diaminopimelate = meso-2,6-diaminopimelate [RHEA:15393]

Sub-pathway: L-lysine from DL-2,6-diaminopimelate
Step 1 of 1: diaminopimelate decarboxylase (EC 4.1.1.20). Genes: lysA (WA1_03365, A0A139XHM4)
  meso-2,6-diaminopimelate + H(+) = L-lysine + CO2 [RHEA:15101]
